Naphthalene degradation in Mycobacterium ulcerans (strain Agy99)
Subsystem of Path2Models BMID000000141880, a genome-scale metabolic model of Mycobacterium ulcerans (strain Agy99). It holds 11 reactions and 10 genes.
The model assigns no subsystems; reactions are grouped by the KEGG pathway of their KEGG reaction, so a group may be only a fragment of its pathway. Arrows are two-way because the pipeline did not curate directions.

reaction | equation | compartment | EC | gene rule | PMID
R07881 | H2O + 2-Naphthoyl-CoA <-> 2 H(+) + CoA + 2-naphthoate | intracellular | 2.8.3.- | MUL_4114 or MUL_4115 | -
R06928 | H2O + 2-naphthaldehyde + NAD(+) <-> H(+) + H(+) + NADH(2-) + 2-naphthoate | intracellular | 1.2.1.- | MUL_2877 | -
R06914 | H2O + 3-methylsalicylaldehyde + NAD(+) <-> H(+) + H(+) + NADH(2-) + 3-methylsalicylate | intracellular | 1.2.1.- | MUL_2877 | -
R06916 | H2O + (1-naphthyl)methanol + NAD(+) <-> H(+) + NADH(2-) + dioxygen + 1-methylnaphthalene | intracellular | 1.14.13.- | MUL_0256 or MUL_4873 | -
1-hydroxymethylnaphthalene:NAD+ oxidoreductase | H(+) + NADH(2-) + 1-naphthaldehyde <-> (1-naphthyl)methanol + NAD(+) | intracellular | 1.1.1.1 | MUL_0470 or MUL_0495 or MUL_2965 or MUL_3015 or MUL_3976 | -
R06926 | H2O + (2-naphthyl)methanol + NAD(+) <-> H(+) + NADH(2-) + dioxygen + 2-methylnaphthalene | intracellular | 1.14.13.- | MUL_0256 or MUL_4873 | -
(2-naphthyl)methanol:NAD+ oxidoreductase | H(+) + NADH(2-) + 2-naphthaldehyde <-> (2-naphthyl)methanol + NAD(+) | intracellular | 1.1.1.1, 1.1.1.90 | MUL_0470 or MUL_0495 or MUL_2965 or MUL_3015 or MUL_3976 | -
R06935 | H2O + 4-hydroxymethylsalicylaldehyde + NAD(+) <-> H(+) + H(+) + NADH(2-) + 4-Hydroxymethylsalicylate | intracellular | 1.2.1.- | MUL_2877 | -
R06918 | H2O + 1-naphthaldehyde + NAD(+) <-> H(+) + H(+) + NADH(2-) + 1-naphthoate | intracellular | 1.2.1.- | MUL_2877 | -
R07709 | H2O + NAD(+) + 2,5-dihydroxybenzoate <-> H(+) + NADH(2-) + salicylate + dioxygen | intracellular | 1.14.13.- | MUL_0256 or MUL_4873 | -
salicylate,NADPH:oxygen oxidoreductase (5-hydroxylating) | H2O + NADP(+) + 2,5-dihydroxybenzoate <-> H(+) + salicylate + dioxygen + NADPH | intracellular | 1.14.13.- | MUL_0256 or MUL_4873 | -